Cell cycle organisation > cell cycle control > cyclin-dependent regulation > cyclin-dependent protein kinase inhibitor activities
Ananas comosus, MapMan bin assignment (PLAZA 5.0)

Identifier: 13.1.1.3
Parent bin: Cell cycle organisation > cell cycle control > cyclin-dependent regulation
Child terms with annotated genes: Cell cycle organisation > cell cycle control > cyclin-dependent regulation > cyclin-dependent protein kinase inhibitor activities > inhibitor (KRP/ICK) (7); Cell cycle organisation > cell cycle control > cyclin-dependent regulation > cyclin-dependent protein kinase inhibitor activities > inhibitor (SIM) (10)

Cell cycle organisation > cell cycle control > cyclin-dependent regulation > cyclin-dependent protein kinase inhibitor activities > inhibitor (KRP/ICK) (7):
- LOC109707020 (cyclin-dependent kinase inhibitor 5-like)
- Aco010136
- Aco004018
- LOC109713717 (cyclin-dependent kinase inhibitor 5-like)
- Aco018348
- LOC109714653 (cyclin-dependent kinase inhibitor 7-like)
- Aco006953

Cell cycle organisation > cell cycle control > cyclin-dependent regulation > cyclin-dependent protein kinase inhibitor activities > inhibitor (SIM) (10):
- Aco000505
- Aco017198
- Aco025251
- LOC109710667 (cyclin-dependent protein kinase inhibitor SMR6)
- Aco003059
- Aco012576
- Aco011767
- LOC109728969 (cyclin-dependent protein kinase inhibitor SMR1-like)
- Aco027755
- Aco014170
